L-serine biosynthesis in Pandoraea oxalativorans

Class: Amino-acid biosynthesis. Proteins placed by automatic annotation (unreviewed entries).

Sub-pathway: L-serine from 3-phospho-D-glycerate
Step 2 of 3: phosphoserine transaminase (EC 2.6.1.52). Genes: serC (MB84_10760, A0A0E3U697)
  O-phospho-L-serine + 2-oxoglutarate = 3-phosphooxypyruvate + L-glutamate [RHEA:14329]
  4-(phosphooxy)-L-threonine + 2-oxoglutarate = (R)-3-hydroxy-2-oxo-4-phosphooxybutanoate + L-glutamate [RHEA:16573]
Step 3 of 3: phosphoserine phosphatase (EC 3.1.3.3). Genes: MB84_18760 (A0A0E3U9X6)
  O-phospho-L-serine + H2O = L-serine + phosphate [RHEA:21208]
  O-phospho-D-serine + H2O = D-serine + phosphate [RHEA:24873]
